# Lipid metabolism > lipid degradation > fatty acid degradation > core beta-oxidation > 3-ketoacyl-CoA thiolase (KAT)

Organism: Miscanthus sinensis
Source: MapMan bin assignment (PLAZA 5.0)

Genes assigned to this bin (4):
Misin07G542900 Misin08G330000 Misin02G199600 Misin01G209300

Identifier: 5.7.3.2.3
Parent bin: Lipid metabolism > lipid degradation > fatty acid degradation > core beta-oxidation
